Organism: Mesorhizobium wenxiniae. Proteins placed by automatic annotation (unreviewed entries).

Sub-pathway: pyridoxal 5'-phosphate from pyridoxine 5'-phosphate
Step 1 of 1: pyridoxal 5'-phosphate synthase (EC 1.4.3.5). Genes: pdxH (CIT31_08825, A0A271KJE9)
  pyridoxine 5'-phosphate + O2 = pyridoxal 5'-phosphate + H2O2 [RHEA:15149]
  pyridoxamine 5'-phosphate + O2 + H2O = pyridoxal 5'-phosphate + H2O2 + NH4(+) [RHEA:15817]

Pathway: pyridoxal 5'-phosphate salvage (cofactor metabolism) in Mesorhizobium wenxiniae.
